CRISPR-Cas system in Mucispirillum schaedleri ASF457

Genome GCF_000487995.2 (Deferribacterota); 2 of 46 orthologous groups present.

- Cas1, CRISPR-Cas system-associated integrase Cas1 (COG1518): N508_RS06150 (WP_023275529.1, 302 aa)
- Cas9, CRISPR-Cas system type-II protein Cas9 (COG3513): N508_RS06145 (WP_023275528.1, 1044 aa)
Not found in this genome: Cas3 (COG1203), Csm5 (COG1332), Cmr4 (COG1336), Csm3 (COG1337), Cas2 (COG1343), Cas10 (COG1353), Cmr1 (COG1367), Csm2 (COG1421), Cas4 (COG1468), Csx1 (COG1517), Csm4 (COG1567), Cas6 (COG1583), Cmr6 (COG1604), Cas5 (COG1688), Cmr3 (COG1769), Cas7 (COG1857), Cas3 (COG2254), Cmr5 (COG3337), Csa3 (COG3415), Cas7 (COG3649), Csm6 (COG4006), Cas4 (COG4343), Cas6a (COG5551), Cas10d (COG5930), Cas12a (COG5931), Cas3f (COG5932), Cas5f (COG5933), Cas6e (COG5934), Cas6f (COG5935), Cas7f (COG5936), Cas8a4 (COG5937), Cas8b1 (COG5938), Cas8b2 (COG5939), Cas8b3 (COG5940), Cas8c (COG5941), Cas8e (COG5942), Cas8f (COG5943), Cas8g1 (COG5944), Csb1gr7 (COG5945), Csb5gr5 (COG5946), Csc1gr5 (COG5947), Csc2gr7 (COG5948), Cse2gr11 (COG5949), Csx10gr5 (COG5950)
